Folate biosynthesis - Mucilaginibacter mali
KEGG pathway mmab00790
Organism: Mucilaginibacter mali (Prokaryotes > Bacteria > Bacteroidota > Mucilaginibacter)
The steps and any description are KEGG's general ones. This genome's genes are matched to them by orthology.
Class: Metabolism > Metabolism of cofactors and vitamins

Tetrahydrofolate biosynthesis, GTP => THF (module M00126, partly present)
Step 1: GTP => Formamidopyrimidine nucleoside triphosphate. GTP + H2O <=> Formamidopyrimidine nucleoside triphosphate (R00428, EC 3.5.4.16). Catalysed by GTP cyclohydrolase IA: folE (HQ865_05430), folE (HQ865_23220).
Step 2: Formamidopyrimidine nucleoside triphosphate => 2,5-Diaminopyrimidine nucleoside triphosphate. Formamidopyrimidine nucleoside triphosphate + H2O <=> 2,5-Diaminopyrimidine nucleoside triphosphate + Formate (R05046, EC 3.5.4.16). Catalysed by GTP cyclohydrolase IA: folE.
Step 3: 2,5-Diaminopyrimidine nucleoside triphosphate <=> 2,5-Diamino-6-(5'-triphosphoryl-3',4'-trihydroxy-2'-oxopentyl)-amino-4-oxopyrimidine (R05048, EC 3.5.4.16). Catalysed by GTP cyclohydrolase IA: folE.
Step 4: 2,5-Diamino-6-(5'-triphosphoryl-3',4'-trihydroxy-2'-oxopentyl)-amino-4-oxopyrimidine => 7,8-Dihydroneopterin 3'-triphosphate. 7,8-Dihydroneopterin 3'-triphosphate + H2O <=> 2,5-Diamino-6-(5'-triphosphoryl-3',4'-trihydroxy-2'-oxopentyl)-amino-4-oxopyrimidine (R04639, EC 3.5.4.16). Catalysed by GTP cyclohydrolase IA: folE.
Step 5: 7,8-Dihydroneopterin 3'-triphosphate => Dihydroneopterin phosphate. Reaction R04638. No gene is listed for this step.
Step 6: Dihydroneopterin phosphate => 7,8-Dihydroneopterin. Reaction R04621. No gene is listed for this step.
Step 7: 7,8-Dihydroneopterin => 6-(Hydroxymethyl)-7,8-dihydropterin. 7,8-Dihydroneopterin <=> Glycolaldehyde + 6-(Hydroxymethyl)-7,8-dihydropterin (R03504, EC 4.1.2.25). Catalysed by 7,8-dihydroneopterin aldolase/epimerase/oxygenase: folB (HQ865_05525).
Step 8: 6-(Hydroxymethyl)-7,8-dihydropterin => 6-Hydroxymethyl-7,8-dihydropterin diphosphate. ATP + 6-(Hydroxymethyl)-7,8-dihydropterin <=> AMP + 6-Hydroxymethyl-7,8-dihydropterin diphosphate (R03503, EC 2.7.6.3). Catalysed by 2-amino-4-hydroxy-6-hydroxymethyldihydropteridine diphosphokinase: folK (HQ865_12405).
Step 9: From the product of step 7: 6-(Hydroxymethyl)-7,8-dihydropterin => Dihydropteroate. 6-(Hydroxymethyl)-7,8-dihydropterin + 4-Aminobenzoate <=> Dihydropteroate + H2O (R03066, EC 2.5.1.15). Catalysed by dihydropteroate synthase: folP (HQ865_18950).
Step 10: From the product of step 8: 6-Hydroxymethyl-7,8-dihydropterin diphosphate => Dihydropteroate. 6-Hydroxymethyl-7,8-dihydropterin diphosphate + 4-Aminobenzoate <=> Diphosphate + Dihydropteroate (R03067, EC 2.5.1.15). Catalysed by dihydropteroate synthase: folP.
Step 11: Dihydropteroate => Dihydrofolate. ATP + Dihydropteroate + L-Glutamate <=> ADP + Orthophosphate + Dihydrofolate (R02237, EC 6.3.2.12, 6.3.2.17). Catalysed by dihydrofolate synthase / folylpolyglutamate synthase: HQ865_08110.
Step 12: Dihydrofolate <=> Tetrahydrofolate. Tetrahydrofolate + NAD+ <=> Dihydrofolate + NADH + H+ (R00936, EC 1.5.1.3). Catalysed by dihydrofolate reductase: HQ865_12535. Alternatively: Tetrahydrofolate + NADP+ <=> Dihydrofolate + NADPH + H+ (R00939, EC 1.5.1.3). Catalysed by dihydrofolate reductase: HQ865_12535.

PreQ1 biosynthesis, GTP => 7-Aminomethyl-7-deazaguanine (module M00988, partly present)
Step 1: GTP => Formamidopyrimidine nucleoside triphosphate. Reaction R00428 (folE), as in step 1 of module M00126.
Step 2: Formamidopyrimidine nucleoside triphosphate => 2,5-Diaminopyrimidine nucleoside triphosphate. Reaction R05046 (folE), as in step 2 of module M00126.
Step 3: 2,5-Diaminopyrimidine nucleoside triphosphate => 2,5-Diamino-6-(5'-triphosphoryl-3',4'-trihydroxy-2'-oxopentyl)-amino-4-oxopyrimidine. Reaction R05048 (folE), as in step 3 of module M00126.
Step 4: 2,5-Diamino-6-(5'-triphosphoryl-3',4'-trihydroxy-2'-oxopentyl)-amino-4-oxopyrimidine => 7,8-Dihydroneopterin 3'-triphosphate. Reaction R04639 (folE), as in step 4 of module M00126.
Step 5: 7,8-Dihydroneopterin 3'-triphosphate => 6-Carboxy-5,6,7,8-tetrahydropterin. 7,8-Dihydroneopterin 3'-triphosphate + H2O <=> 6-Carboxy-5,6,7,8-tetrahydropterin + Acetaldehyde + Triphosphate (R09959, EC 4.1.2.50). Catalysed by 6-pyruvoyltetrahydropterin/6-carboxytetrahydropterin synthase: HQ865_05425, HQ865_23215, queD (HQ865_25625).
Step 6: 6-Carboxy-5,6,7,8-tetrahydropterin => 7-Carboxy-7-carbaguanine. 6-Carboxy-5,6,7,8-tetrahydropterin <=> 7-Carboxy-7-carbaguanine + Ammonia (R10002, EC 4.3.99.3). Catalysed by 7-carboxy-7-deazaguanine synthase: HQ865_09000.
Step 7: 7-Carboxy-7-carbaguanine => 7-Cyano-7-carbaguanine. Reaction R09978. No gene is listed for this step.
Step 8: 7-Cyano-7-carbaguanine => 7-Aminomethyl-7-carbaguanine. Reaction R07605. No gene is listed for this step.

Molybdenum cofactor biosynthesis, GTP => molybdenum cofactor (module M00880, partly present)
Step 1: GTP => (8S)-3',8-Cyclo-7,8-dihydroguanosine 5'-triphosphate. GTP + S-Adenosyl-L-methionine + Reduced acceptor <=> (8S)-3',8-Cyclo-7,8-dihydroguanosine 5'-triphosphate + 5'-Deoxyadenosine + L-Methionine + Acceptor (R09394, EC 4.1.99.22). Catalysed by GTP 3',8-cyclase: moaA (HQ865_17790).
Step 2: (8S)-3',8-Cyclo-7,8-dihydroguanosine 5'-triphosphate => Precursor Z. (8S)-3',8-Cyclo-7,8-dihydroguanosine 5'-triphosphate + H2O <=> Precursor Z + Diphosphate (R11372, EC 4.6.1.17). Catalysed by cyclic pyranopterin monophosphate synthase: moaC (HQ865_17800).
Step 3: Precursor Z => Molybdopterin. Precursor Z + 2 Thiocarboxy-[sulfur-carrier protein] <=> Molybdopterin + 2 Sulfur-carrier protein (R09395, EC 2.8.1.12). Catalysed by molybdopterin synthase catalytic subunit: HQ865_17815.
Step 4: Molybdopterin => Adenylated molybdopterin. Reaction R09726. No gene is listed for this step.
Step 5: Adenylated molybdopterin => Molybdoenzyme molybdenum cofactor. Adenylated molybdopterin + Molybdate <=> Molybdoenzyme molybdenum cofactor + AMP + H2O (R09735, EC 2.10.1.1). Catalysed by molybdopterin molybdotransferase: HQ865_17795.

Further reactions
GTP => 2,5-Diamino-6-(5-phospho-D-ribosylamino)pyrimidin-4(3H)-one. GTP + 4 H2O <=> Formate + 2,5-Diamino-6-(5-phospho-D-ribosylamino)pyrimidin-4(3H)-one + 2 Orthophosphate (R00425, EC 3.5.4.25). Catalysed by 3,4-dihydroxy 2-butanone 4-phosphate synthase / GTP cyclohydrolase II: HQ865_02005.
7,8-Dihydroneopterin 3'-triphosphate => 6-Pyruvoyltetrahydropterin. 7,8-Dihydroneopterin 3'-triphosphate <=> 6-Pyruvoyltetrahydropterin + Triphosphate (R04286, EC 4.2.3.12). Catalysed by 6-pyruvoyltetrahydropterin/6-carboxytetrahydropterin synthase: HQ865_05425, HQ865_23215, queD.
7,8-Dihydroneopterin => 7,8-Dihydroxanthopterin. 7,8-Dihydroneopterin + Oxygen <=> 7,8-Dihydroxanthopterin + Formate + Glycolaldehyde (R11037, EC 1.13.11.81). Catalysed by 7,8-dihydroneopterin aldolase/epimerase/oxygenase: folB.
7,8-Dihydroneopterin <=> 7,8-Dihydromonapterin (R11073, EC 5.1.99.8). Catalysed by 7,8-dihydroneopterin aldolase/epimerase/oxygenase: folB.
Dihydrofolate <=> Folate. Dihydrofolate + NAD+ <=> Folate + NADH + H+ (R02235, EC 1.5.1.3). Catalysed by dihydrofolate reductase: HQ865_12535.
Folate => Tetrahydrofolate. Tetrahydrofolate + 2 NAD+ <=> Folate + 2 NADH + 2 H+ (R00937, EC 1.5.1.3). Catalysed by dihydrofolate reductase: HQ865_12535.
Tetrahydrofolate <=> THF-L-glutamate. ATP + Tetrahydrofolate + L-Glutamate <=> ADP + Orthophosphate + THF-L-glutamate (R00942, EC 6.3.2.17). Catalysed by dihydrofolate synthase / folylpolyglutamate synthase: HQ865_08110.
Folate => Tetrahydrofolate. Tetrahydrofolate + 2 NADP+ <=> Folate + 2 NADPH + 2 H+ (R00940, EC 1.5.1.3). Catalysed by dihydrofolate reductase: HQ865_12535.
Dihydrofolate <=> Folate. Dihydrofolate + NADP+ <=> Folate + NADPH + H+ (R02236, EC 1.5.1.3). Catalysed by dihydrofolate reductase: HQ865_12535.
Tetrahydrobiopterin => 4a-Hydroxytetrahydrobiopterin. L-Phenylalanine + Tetrahydrobiopterin + Oxygen <=> L-Tyrosine + 4a-Hydroxytetrahydrobiopterin (R07211, EC 1.14.16.1). Catalysed by phenylalanine-4-hydroxylase: HQ865_16385.
7,8-Dihydrobiopterin => Tetrahydrobiopterin. Tetrahydrobiopterin + NADP+ <=> 7,8-Dihydrobiopterin + NADPH + H+ (R11765, EC 1.5.1.3). Catalysed by dihydrofolate reductase: HQ865_12535.
Molybdoenzyme molybdenum cofactor => Guanylyl molybdenum cofactor. Molybdoenzyme molybdenum cofactor + GTP <=> Guanylyl molybdenum cofactor + Diphosphate (R11581, EC 2.7.7.77). Catalysed by molybdenum cofactor guanylyltransferase: HQ865_17805.
Molybdoenzyme molybdenum cofactor => Cytidylyl molybdenum cofactor. Molybdoenzyme molybdenum cofactor + CTP <=> Cytidylyl molybdenum cofactor + Diphosphate (R11582, EC 2.7.7.76). Catalysed by molybdenum cofactor cytidylyltransferase: HQ865_03940.
Chorismate => 4-Amino-4-deoxychorismate. Chorismate + L-Glutamine <=> 4-Amino-4-deoxychorismate + L-Glutamate (R01716, EC 2.6.1.85). Catalysed by para-aminobenzoate synthetase component I: HQ865_06135.
THF-polyglutamate <=> THF-polyglutamate. ATP + THF-polyglutamate(n) + L-Glutamate <=> ADP + Orthophosphate + THF-polyglutamate(n+1) (R04241, EC 6.3.2.17). Catalysed by dihydrofolate synthase / folylpolyglutamate synthase: HQ865_08110.

Compounds on the reference map, across all species
GTP; Tetrahydrofolate; 5-Phospho-alpha-D-ribose 1-diphosphate; 4-Hydroxybenzoate; Chorismate; Glycolaldehyde; Dihydrobiopterin; Tetrahydrobiopterin; Dihydrofolate; Folate; 4-Aminobenzoate; Sepiapterin; Dihydropteroate; 5,6,7,8-Tetrahydromethanopterin; 6-(Hydroxymethyl)-7,8-dihydropterin; 2,5-Diamino-6-(5-phospho-D-ribosylamino)pyrimidin-4(3H)-one; Pyrimidodiazepine; 7,8-Dihydrobiopterin; THF-polyglutamate; 6-Pyruvoyltetrahydropterin; 6-Lactoyl-5,6,7,8-tetrahydropterin; 6-Hydroxymethyl-7,8-dihydropterin diphosphate; 7,8-Dihydroneopterin; 7,8-Dihydroneopterin 3'-triphosphate; Formamidopyrimidine nucleoside triphosphate; 2,5-Diaminopyrimidine nucleoside triphosphate; Molybdopterin; Dihydroneopterin phosphate; Neopterin; 7,8-Dihydromethanopterin; 2,5-Diamino-6-(5'-triphosphoryl-3',4'-trihydroxy-2'-oxopentyl)-amino-4-oxopyrimidine; Biopterin; THF-L-glutamate; 4-Amino-4-deoxychorismate; 4a-Hydroxytetrahydrobiopterin; 7-Cyano-7-carbaguanine; 7-Aminomethyl-7-carbaguanine; Molybdoenzyme molybdenum cofactor; Precursor Z; Tetrahydrosarcinapterin; Adenylated molybdopterin; Guanylyl molybdenum cofactor; 6-Carboxy-5,6,7,8-tetrahydropterin; 7-Carboxy-7-carbaguanine; L-threo-Tetrahydrobiopterin; 4-(beta-D-Ribofuranosyl)aniline 5'-phosphate; N-[(7,8-Dihydropterin-6-yl)methyl]-4-(beta-D-ribofuranosyl)aniline 5'-phosphate; 7,8-Dihydroneopterin 2'-phosphate; 7,8-Dihydroneopterin 2',3'-cyclic phosphate; 5,6,7,8-Tetrahydromonapterin; 7,8-Dihydromonapterin; 7,8-Dihydroxanthopterin; 7,8-Dihydromonapterin 3'-triphosphate; 4-(beta-D-Ribofuranosyl)phenol 5'-phosphate; (8S)-3',8-Cyclo-7,8-dihydroguanosine 5'-triphosphate; Cytidylyl molybdenum cofactor; Thio-molybdenum cofactor; 6-(1'-Hydroxy-2'-oxopropyl)-tetrahydropterin

Related pathways
Purine metabolism; Benzoate degradation; Phenylalanine, tyrosine and tryptophan biosynthesis; One carbon pool by folate; Methane metabolism
